Peroxisome - Guillardia theta
KEGG pathway gtt04146
Organism: Guillardia theta (Eukaryotes > Protists > other Eukaryota > Cryptomonads)
Derived from the reference map by orthology, which does not show that the pathway is active here.
Class: Cellular Processes > Transport and catabolism

Interactions and regulation (reference wiring, genes placed by orthology)
* GUITHDRAFT_82028 [PEX7] is linked to GUITHDRAFT_114013 [PEX5] (relation type not given).
* GUITHDRAFT_114013 [PEX5] is linked to GUITHDRAFT_114363 [PEX14] (relation type not given).

Genes
* GUITHDRAFT_116689: hypothetical protein [K13337]
* GUITHDRAFT_108382: hypothetical protein [K05677; EC 7.6.2.4]
* (ALD),: member 3 [EC:7.6.2.4]
* GUITHDRAFT_84943: hypothetical protein [K05677; EC 7.6.2.4]
* GUITHDRAFT_113300: hypothetical protein [K13338; EC 3.6.4.-]
* GUITHDRAFT_82028: hypothetical protein [K13341]
* GUITHDRAFT_114013: hypothetical protein [K13342]
* GUITHDRAFT_114363: hypothetical protein [K13343]
* GUITHDRAFT_143464: hypothetical protein [K13345]
* GUITHDRAFT_155144: hypothetical protein [K13346; EC 2.3.2.27]
* GUITHDRAFT_87293: hypothetical protein [K06664; EC 2.3.2.27, 2.3.2.36]
* GUITHDRAFT_132665: hypothetical protein [K13347]
* GUITHDRAFT_164930: hypothetical protein [K13347]
* GUITHDRAFT_109023: hypothetical protein [K13348]
* GUITHDRAFT_122492: hypothetical protein [K13348]
* GUITHDRAFT_70145: hypothetical protein [K13348]
* GUITHDRAFT_97867: hypothetical protein [K13348]
* GUITHDRAFT_99199: hypothetical protein [K13348]
* GUITHDRAFT_121939: hypothetical protein [K13350]
* GUITHDRAFT_154547: hypothetical protein [K13353]
* GUITHDRAFT_113675: hypothetical protein [K13354]
* GUITHDRAFT_116850: hypothetical protein [K13354]
* GUITHDRAFT_70952: hypothetical protein [K13354]
* GUITHDRAFT_74806: hypothetical protein [K00477; EC 1.14.11.18]
* GUITHDRAFT_147553: hypothetical protein [K00232; EC 1.3.3.6]
* GUITHDRAFT_106292: hypothetical protein [K05678; EC 7.6.2.8]
* GUITHDRAFT_110537: hypothetical protein [K05678; EC 7.6.2.8]
* GUITHDRAFT_121866: hypothetical protein [K01897; EC 6.2.1.3]
* GUITHDRAFT_143034: hypothetical protein [K01897; EC 6.2.1.3]
* GUITHDRAFT_154544: hypothetical protein [K01897; EC 6.2.1.3]
* GUITHDRAFT_160181: hypothetical protein [K01897; EC 6.2.1.3]
* GUITHDRAFT_160186: hypothetical protein [K01897; EC 6.2.1.3]
* GUITHDRAFT_53017: hypothetical protein [K01897; EC 6.2.1.3]
* GUITHDRAFT_98179: hypothetical protein [K01897; EC 6.2.1.3]
* GUITHDRAFT_63627: hypothetical protein [K03426; EC 3.6.1.22]
* GUITHDRAFT_163286: hypothetical protein [K00624; EC 2.3.1.7]
* GUITHDRAFT_87369: hypothetical protein [K00624; EC 2.3.1.7]
* GUITHDRAFT_157810: hypothetical protein [K00803; EC 2.5.1.26]
* GUITHDRAFT_135385: hypothetical protein [K13356; EC 1.2.1.84]
* GUITHDRAFT_55447: hypothetical protein [K13356; EC 1.2.1.84]
* GUITHDRAFT_68163: mevalonate kinase [K00869; EC 2.7.1.36]
* GUITHDRAFT_154135: hypothetical protein [K00830; EC 2.6.1.44, 2.6.1.45, 2.6.1.51]
* GUITHDRAFT_110590: hypothetical protein [K00308; EC 1.5.3.13]
* GUITHDRAFT_150004: hypothetical protein [K04564; EC 1.15.1.1]
* GUITHDRAFT_157786: hypothetical protein [K04564; EC 1.15.1.1]
* GUITHDRAFT_91782: hypothetical protein [K04564; EC 1.15.1.1]
* GUITHDRAFT_110084: hypothetical protein [K13299; EC 2.5.1.18]
* GUITHDRAFT_164776: hypothetical protein [K00106; EC 1.17.1.4, 1.17.3.2]
* GUITHDRAFT_149798: hypothetical protein [K11147; EC 1.1.-.-]
